# Amino sugar and nucleotide sugar metabolism - Danio aesculapii (panther danio)
KEGG pathway daes00520
Organism: Danio aesculapii (panther danio) (Eukaryotes > Animals > Fishes > Cypriniformes)
The steps and any description are KEGG's general ones. This genome's genes are matched to them by orthology.
Only part of this genome's gene assignments is listed here.
Class: Metabolism > Glycan biosynthesis and metabolism

UDP-Glc biosynthesis, Glc => UDP-Glc (module M00549, complete in this genome)
1) alpha-D-Glucose => alpha-D-Glucose 6-phosphate. ATP + alpha-D-Glucose <=> ADP + alpha-D-Glucose 6-phosphate (R01786, EC 2.7.1.1, 2.7.1.2). Catalysed by hexokinase: hk2 (130228927), hkdc1 (130239509), hk1 (130239510); glucokinase: gck (130233363).
2) alpha-D-Glucose 6-phosphate <=> D-Glucose 1-phosphate. D-Glucose 1-phosphate <=> alpha-D-Glucose 6-phosphate (R00959, EC 5.4.2.2). Catalysed by phosphoglucomutase: pgm1 (130230802).
3) D-Glucose 1-phosphate <=> UDP-glucose. Reaction R00289.

GDP-Man biosynthesis, Man => GDP-Man (module M01015, complete in this genome)
1) D-Mannose => D-Mannose 6-phosphate. ATP + D-Mannose <=> ADP + D-Mannose 6-phosphate (R01326, EC 2.7.1.1). Catalysed by hexokinase: hk2, hkdc1, hk1.
2) D-Mannose 6-phosphate <=> D-Mannose 1-phosphate (R01818, EC 5.4.2.8). Catalysed by phosphomannomutase: pmm2 (130219722), pmm1 (130220750).
3) D-Mannose 1-phosphate <=> GDP-mannose. Reaction R00885.

UDP-GlcNAc biosynthesis, eukaryotes, Fru-6P => UDP-GlcNAc (module M00892, partly present)
1) D-Fructose 6-phosphate => D-Glucosamine 6-phosphate. L-Glutamine + D-Fructose 6-phosphate <=> L-Glutamate + D-Glucosamine 6-phosphate (R00768, EC 2.6.1.16). Catalysed by glutamine---fructose-6-phosphate transaminase (isomerizing): gfpt2 (130214309), gfpt1 (130233146).
2) D-Glucosamine 6-phosphate => N-Acetyl-D-glucosamine 6-phosphate. Acetyl-CoA + D-Glucosamine 6-phosphate <=> CoA + N-Acetyl-D-glucosamine 6-phosphate (R02058, EC 2.3.1.4). Catalysed by glucosamine-phosphate N-acetyltransferase: gnpnat1 (130244445).
3) N-Acetyl-D-glucosamine 6-phosphate <=> N-Acetyl-alpha-D-glucosamine 1-phosphate. Reaction R08193.
4) N-Acetyl-alpha-D-glucosamine 1-phosphate => UDP-N-acetyl-alpha-D-glucosamine. UTP + N-Acetyl-alpha-D-glucosamine 1-phosphate <=> Diphosphate + UDP-N-acetyl-alpha-D-glucosamine (R00416, EC 2.7.7.23). Catalysed by UDP-N-acetylglucosamine/UDP-N-acetylgalactosamine diphosphorylase: uap1l1 (130229259), uap1 (130230839).

Further reactions
* N-Acetyl-alpha-D-galactosamine 1-phosphate <=> UDP-N-acetyl-D-galactosamine. UTP + N-Acetyl-alpha-D-galactosamine 1-phosphate <=> Diphosphate + UDP-N-acetyl-D-galactosamine (R10183, EC 2.7.7.83). Catalysed by UDP-N-acetylglucosamine/UDP-N-acetylgalactosamine diphosphorylase: uap1l1, uap1.
* UDP-glucose => UDP-glucuronate. UDP-glucose + H2O + 2 NAD+ <=> UDP-glucuronate + 2 NADH + 2 H+ (R00286, EC 1.1.1.22). Catalysed by UDPglucose 6-dehydrogenase: ugdh (130230718).
* alpha-D-Galactose => alpha-D-Galactose 1-phosphate. ATP + alpha-D-Galactose <=> ADP + alpha-D-Galactose 1-phosphate (R01092, EC 2.7.1.6). Catalysed by galactokinase: galk1 (130239017).
* UDP-glucose <=> UDP-alpha-D-galactose (R00291, EC 5.1.3.2). Catalysed by UDP-glucose 4-epimerase: gale (130244980).
* L-Fucose 1-phosphate <=> GDP-L-fucose. GTP + L-Fucose 1-phosphate <=> Diphosphate + GDP-L-fucose (R01951, EC 2.7.7.30). Catalysed by fucose-1-phosphate guanylyltransferase: fpgt (130233683).
* D-Glucuronate => D-Glucuronate 1-phosphate. ATP + D-Glucuronate <=> ADP + D-Glucuronate 1-phosphate (R01476, EC 2.7.1.43). Catalysed by glucuronokinase: 130242336.
* Chitin => N-Acetyl-D-glucosamine. Chitin + H2O <=> N-Acetyl-D-glucosamine + Chitin (R01206, EC 3.2.1.14). Catalysed by chitinase: 130217094, 130237293, chia.2 (130237307), chia.1 (130237538), ovgp1 (130237822).
* N-Acetyl-D-mannosamine => N-Acetyl-D-mannosamine 6-phosphate. ATP + N-Acetyl-D-mannosamine <=> ADP + N-Acetyl-D-mannosamine 6-phosphate (R02705, EC 2.7.1.60). Catalysed by bifunctional UDP-N-acetylglucosamine 2-epimerase / N-acetylmannosamine kinase: gne (130232066).
* N-Acetyl-D-glucosamine 6-phosphate => D-Glucosamine 6-phosphate. N-Acetyl-D-glucosamine 6-phosphate + H2O <=> D-Glucosamine 6-phosphate + Acetate (R02059, EC 3.5.1.25). Catalysed by N-acetylglucosamine-6-phosphate deacetylase: amdhd2 (130220890).
* D-Glucosamine => D-Glucosamine 6-phosphate. ATP + D-Glucosamine <=> ADP + D-Glucosamine 6-phosphate (R01961, EC 2.7.1.1). Catalysed by hexokinase: hk2, hkdc1, hk1.
* Chitin => Chitobiose. Chitin + H2O <=> Chitobiose + Chitin (R02334, EC 3.2.1.14). Catalysed by chitinase: 130217094, 130237293, chia.2, chia.1, ovgp1.
* D-Fructose => D-Fructose 6-phosphate. ATP + D-Fructose <=> ADP + D-Fructose 6-phosphate (R00760, EC 2.7.1.1). Catalysed by hexokinase: hk2, hkdc1, hk1.
* N-Acetyl-D-galactosamine => N-Acetyl-alpha-D-galactosamine 1-phosphate. N-Acetyl-D-galactosamine + ATP <=> N-Acetyl-alpha-D-galactosamine 1-phosphate + ADP (R08967, EC 2.7.1.157). Catalysed by N-acetylgalactosamine kinase: galk2 (130220310).

Modules complete in this genome
* UDP-Glc biosynthesis, Glc => UDP-Glc (M00549)
* UDP-Gal biosynthesis, Gal => UDP-Gal (M00554)
* GDP-Man biosynthesis, Man => GDP-Man (M01015)
* GDP-Man biosynthesis, Fru-6P => GDP-Man (M01000)
